Clusters of the STRING functional association network
Organism: Gallus gallus

Mixed, incl. Cytosol aminopeptidase family, catalytic domain, and Regulation of DNA stability: NPEPL1, RTFDC1, C20orf85, ANGPT1L, SERPINB1
Mixed, incl. tRNA wobble uridine modification, and Peptidyl-diphthamide metabolic process: ELP1, DPH1, URM1, DPH5, MAP3K13, MOCS3, DPH6, DPH3P1, ELP4, ELP3, IMMP1L, MTFR1, ELP2, TRMT9B, DPH7, ANO5, KATNBL1, TXNDC15, ELP6, DNAJC24, CCDC58, CKAP2L, ENSGALP00000065467, ENSGALP00000067051, LOC112532921, ZZEF1, CTU2, DPH2, ENSGALP00000071898, ENSGALP00000072241, C4H4orf54
tRNA wobble uridine modification, and Peptidyl-diphthamide metabolic process: ELP1, DPH1, URM1, DPH5, MAP3K13, MOCS3, DPH6, DPH3P1, ELP4, ELP3, IMMP1L, MTFR1, ELP2, TRMT9B, DPH7, ANO5, KATNBL1, TXNDC15, ELP6, DNAJC24, CCDC58, CKAP2L, ZZEF1, CTU2, DPH2, ENSGALP00000072241
tRNA wobble uridine modification, and Peptidyl-diphthamide metabolic process: ELP1, DPH1, URM1, DPH5, MOCS3, DPH6, DPH3P1, ELP4, ELP3, ELP2, DPH7, ELP6, CTU2, DPH2
Elongator holoenzyme complex: ELP1, ELP4, ELP3, ELP2, ELP6
Cytosolic large ribosomal subunit: RPL23A, RPL19, RPL4, RPS23, RPL35, RPLP2, RPL30, RPL36
Peptidyl-diphthamide metabolic process: DPH1, DPH5, DPH6, DPH3P1, DPH2
Mixed, incl. Peptidase S26, and CSL zinc finger: MAP3K13, IMMP1L, ANO5, KATNBL1, DNAJC24, CCDC58, CKAP2L, ZZEF1
tRNA modification, and EH domain: TYW1, DTWD2, DUS2, KIAA1614, PITHD1, TMCO4, COMTD1, TRMT12, BCAP29, TYW5, EHD3, TRMT44, LCMT2, DUS4L, ST18, TRMT1L, UBTD2, QTRT2, THUMPD1, TYW3, ENSGALP00000055288, WDYHV1, PCMTD2, CDK5RAP1, MICALL1, QTRT1, TRMT5, TRMT13, HS3ST5
Mixed, incl. tRNA methyltransferase activity, and DUS-like, FMN-binding domain: TYW1, DTWD2, DUS2, COMTD1, TRMT12, BCAP29, TYW5, EHD3, TRMT44, LCMT2, DUS4L, TRMT1L, THUMPD1, TYW3, ENSGALP00000055288, MICALL1, TRMT5, TRMT13, HS3ST5
Mixed, incl. DUS-like, FMN-binding domain, and Bap31/Bap29 transmembrane region: DTWD2, DUS2, COMTD1, BCAP29, TRMT44, DUS4L, TRMT1L, THUMPD1, ENSGALP00000055288, TRMT13, HS3ST5
Mixed, incl. tRNA 2-O-methyltransferase activity, and tRNA (guanine-N2-)-methyltransferase activity: TRMT44, TRMT1L, THUMPD1, ENSGALP00000055288, TRMT13, HS3ST5
DUS-like, FMN-binding domain, and Bap31/Bap29 transmembrane region: DTWD2, DUS2, COMTD1, BCAP29, DUS4L
Wybutosine metabolic process, and Met-10+ like-protein: TYW1, TYW5, LCMT2, TYW3, TRMT5
Mixed, incl. Queuine tRNA-ribosyltransferase, and TRAM domain: KIAA1614, PITHD1, TMCO4, ST18, UBTD2, QTRT2, WDYHV1, PCMTD2, CDK5RAP1, QTRT1
Queuine tRNA-ribosyltransferase, and protein-N-terminal asparagine amidohydrolase activity: KIAA1614, PITHD1, QTRT2, WDYHV1, QTRT1
Spliceosomal snRNP complex: SNRPE, SF3A2, SF3A3, SF3B3, SNRPC, PRPF8, PPIH, PRPF6, SNRPD3, SNRPA1, SF3A1, SF3B1, PRPF4, TCERG1L, PRPF38A, PHF5A, SF3B4, TXNL4B, SF3B6, PRPF3, NWD1, MFAP1, SNRPB2, SNRPN, SF3B5, SNRPD1, DDX23, ZMAT2, SNRPF, EFTUD2, TXNL4A, SNRPGP15, SNRNP35, SNRPD2
U2 snRNP, and U1 snRNA binding: SNRPE, SF3A2, SF3A3, SF3B3, SNRPC, PRPF8, PRPF6, SNRPD3, SNRPA1, SF3A1, SF3B1, PHF5A, SF3B4, SF3B6, NWD1, SNRPB2, SNRPN, SF3B5, SNRPD1, DDX23, SNRPF, EFTUD2, TXNL4A, SNRPGP15, SNRNP35, SNRPD2
U2 snRNP, and U1 snRNA binding: SNRPE, SF3A2, SF3A3, SF3B3, SNRPC, SNRPD3, SNRPA1, SF3A1, SF3B1, PHF5A, SF3B4, SF3B6, SNRPB2, SNRPN, SF3B5, SNRPD1, SNRPF, SNRPGP15, SNRNP35, SNRPD2
U2 snRNP: SF3A2, SF3A3, SF3B3, SNRPA1, SF3A1, SF3B1, PHF5A, SF3B4, SF3B6, SF3B5
U2 snRNP: SF3B3, SF3B1, PHF5A, SF3B6, SF3B5
Mixed, incl. Ribosomal protein S2, and Ribosomal protein S5, N-terminal domain: RACK1, RPS2, EEF2, RPSAP58, RPS3A, RPL6
U4 snRNP: SNRPE, SNRPD3, SNRPD1, SNRPF, SNRPGP15, SNRPD2
U5 snRNA binding, and R-loop disassembly: PRPF8, PRPF6, NWD1, DDX23, EFTUD2
U2-type spliceosomal complex, and Second spliceosomal transesterification activity: RNF113B, SYF2, CWC25, BCAS2, SNIP1, RBM22, BUD31, ISY1, CRNKL1, CWC22, SNW1, CDC40, DHX38, YJU2, BUD13, PRPF18, SNRNP200, SLU7, PLRG1, CWC15, CWC27, CDC5L, ENSGALP00000065976, ENSGALP00000066377, RBMX2, LOC112530170, ENSGALP00000070086
Prp19 complex, and Spliceosomal conformational changes to generate catalytic conformation: SYF2, CWC25, BCAS2, RBM22, BUD31, ISY1, CRNKL1, SNW1, CDC40, DHX38, YJU2, PRPF18, SNRNP200, SLU7, PLRG1, CWC15, CDC5L, ENSGALP00000065976, ENSGALP00000066377, LOC112530170
Prp19 complex, and U2-type catalytic step 2 spliceosome: SYF2, CWC25, BCAS2, RBM22, BUD31, ISY1, CRNKL1, SNW1, CDC40, DHX38, YJU2, PLRG1, CWC15, CDC5L
Prp19 complex: SYF2, BCAS2, ISY1, CRNKL1, PLRG1, CDC5L
Mixed, incl. Initiation factor eIF-4 gamma, MA3, and Cyclophilin-type peptidyl-prolyl cis-trans isomerase, cyclophilin A-like: RNF113B, SNIP1, CWC22, BUD13, CWC27, RBMX2
U2-type catalytic step 2 spliceosome, and Intestinal epithelial structure maintenance: AQR, ZNF830, CWF19L2, PPIE, PRPF19, PPIL1
Mixed, incl. Luc7-related, and Zinc-finger of a C2HC-type: TRNAU1AP, DDX46, ZC2HC1C, LUC7L2, ENSGALP00000067656, PRPF39
Nuclear cap binding complex, and Negative regulation of DNA-templated transcription, termination: ZCCHC17, NCBP1, LOC422214, NCBP2, PHAX, SCAF4
Small ribosomal subunit rRNA binding, and Ribosomal protein S17: RPS14, RPS13, RPS11, RPS17, RPL31
Mixed, incl. Karyogamy, and 3-hydroxyacyl-[acyl-carrier-protein] dehydratase activity: ARMC7, RBM48, CRIPT, GPKOW, PRCC, PPIL2
U2-type post-mRNA release spliceosomal complex, and Suppressor-of-White-APricot splicing regulator: TFIP11, RBM17, DHX15, GPATCH2L, SUGP1
Nuclear-transcribed mRNA catabolic process, nonsense-mediated decay, and Replication fork reversal: SMG6, UPF1, SMG1, E1BQD2_CHICK, UPF3A, EIF4A3, UPF3B, PNRC2, SMG8, UPF2, CASC3, SMG7, RBM8A, SMG5, NCMAP, MAGOH, PYM1, ENSGALP00000065694, ZGRF1, ENSGALP00000069273, ENSGALP00000071349
Exon-exon junction complex, and Telomerase activating protein Est1: SMG6, UPF1, SMG1, UPF3A, EIF4A3, UPF3B, UPF2, CASC3, SMG7, RBM8A, SMG5, MAGOH, PYM1
Telomerase activating protein Est1, and Supraspliceosomal complex: SMG6, UPF1, SMG1, SMG7, SMG5
Exon-exon junction complex: EIF4A3, CASC3, RBM8A, MAGOH, PYM1
Mixed, incl. THRAP3/BCLAF1 family, and Luc7-related: RBM39, THRAP3, ARL6IP4, E1BSR5_CHICK, PNN, BCLAF1, LUC7L3, PNISR, PRRC2C, SON, RBM25, ERH, ENSGALP00000069723
